Taurine and hypotaurine metabolism in Saezia sanguinis
Subsystem of 1965230.3 (emmamglass/ProbioticsAndWomensHealth), a genome-scale metabolic model of Saezia sanguinis. It holds 3 reactions and 6 genes.
The model file names no subsystems; reactions are grouped by the subsystem or pathway that their identifiers have in BiGG, VMH, KEGG or MetaCyc, so a group may be only a fragment of its pathway.
Identifiers like psa:PST_0690 are KEGG genes, often of other species, which seem to stand in for this genome's matching genes.

1. Acetyl-Coa:Phosphate Acetyltransferase, EC 2.3.1.8
   Phosphate + Acetyl-CoA <-> Acetylphosphate + CoA  (cytosol)
   Genes: psa:PST_0690 or hpr:PARA_17250

2. Acetate Kinase (Ec:2.7.2.1), EC 2.7.2.15
   ATP + Acetate <-> ADP + Acetylphosphate  (cytosol)
   Genes: hpr:PARA_17240 or psa:PST_0689 or achr:C2U31_11105

3. (5-L-Glutamyl)-Peptide:Taurine 5-Glutamyltransferase, EC 2.3.2.2
   Taurine + (5-L-Glutamyl)-peptide <-> 5-Glutamyl-taurine + Peptide  (cytosol)
   Genes: bhz:ACR54_02733

Genes: psa:PST_0690, hpr:PARA_17250, bhz:ACR54_02733, hpr:PARA_17240, psa:PST_0689, achr:C2U31_11105